Organism: Salvia bowleyana
Source: MapMan bin assignment (PLAZA 5.0)

Chaperone component (1):
SalBow5G4949

Membrane anchor component PEX3 (1):
SalBow1G1036

PEX3-recruiting component PEX16 (1):
SalBow7G0216

MapMan bin: Protein translocation > peroxisome > PEX19 insertion system
Identifier: 23.4.2
Parent bin: Protein translocation > peroxisome
Child terms with annotated genes: Protein translocation > peroxisome > PEX19 insertion system > chaperone component PEX19 (1); Protein translocation > peroxisome > PEX19 insertion system > membrane anchor component PEX3 (1); Protein translocation > peroxisome > PEX19 insertion system > PEX3-recruiting component PEX16 (1)
